GDP-alpha-D-mannose biosynthesis in Dinothrombium tinctorium

Class: Nucleotide-sugar biosynthesis. Proteins placed by automatic annotation (unreviewed entries).

Sub-pathway: alpha-D-mannose 1-phosphate from D-fructose 6-phosphate
Step 1 of 2: mannose-6-phosphate isomerase (EC 5.3.1.8). Genes: B4U79_02767 (A0A3S3PAE5)
  D-mannose 6-phosphate = D-fructose 6-phosphate [RHEA:12356]
Step 2 of 2: phosphomannomutase (EC 5.4.2.8). Genes: B4U79_00181 (A0A3S3SNZ5)
  alpha-D-mannose 1-phosphate = D-mannose 6-phosphate [RHEA:11140]

Not placed at a step:
Other members. Genes: B4U79_05106 (A0A443QQ91)
